Pathway: Selenocompound metabolism - Caenibius tardaugens
KEGG pathway ntd00450
Organism: Caenibius tardaugens (Prokaryotes > Bacteria > Alphaproteobacteria > Caenibius)
Derived from the reference map by orthology, which does not show that the pathway is active here.
Class: Metabolism > Metabolism of other amino acids

## Reactions
  L-Selenocysteine => L-Alanine + Hydrogen selenide. L-Selenocysteine + Reduced acceptor <=> Hydrogen selenide + L-Alanine + Acceptor (R03599, EC 4.4.1.16). Catalysed by cysteine desulfurase / selenocysteine lyase: EGO55_08760.
  Selenate => Adenylyl selenate. ATP + Selenate <=> Diphosphate + Adenylyl selenate (R04929, EC 2.7.7.4). Catalysed by bifunctional enzyme CysN/CysC: cysN (EGO55_09265); sulfate adenylyltransferase subunit 2: cysD (EGO55_09270).
  L-Selenocysteine => L-Selenocystathionine. O-Phosphorylhomoserine + L-Selenocysteine <=> L-Selenocystathionine + Orthophosphate (R04944, EC 2.5.1.48). Catalysed by cystathionine gamma-synthase: metB (EGO55_02925), metB (EGO55_10480).
  L-Selenocystathionine => Selenohomocysteine. L-Selenocystathionine + H2O <=> Selenohomocysteine + Ammonia + Pyruvate (R04941, EC 4.4.1.13). Catalysed by cysteine-S-conjugate beta-lyase: metC (EGO55_13380).
  Selenohomocysteine => L-Selenomethionine. Selenohomocysteine + 5-Methyltetrahydropteroyltri-L-glutamate <=> L-Selenomethionine + Tetrahydropteroyltri-L-glutamate (R09365, EC 2.1.1.13). Catalysed by 5-methyltetrahydrofolate--homocysteine methyltransferase: EGO55_09635, metH (EGO55_09645).
  L-Selenomethionine => Selenomethionyl-tRNA(Met). ATP + L-Selenomethionine + tRNA(Met) <=> AMP + Diphosphate + Selenomethionyl-tRNA(Met) (R04773, EC 6.1.1.10). Catalysed by methionyl-tRNA synthetase: EGO55_19595.
  L-Selenocysteine => L-Selenocystathionine. O-Succinyl-L-homoserine + L-Selenocysteine <=> L-Selenocystathionine + Succinate (R04946, EC 2.5.1.48). Catalysed by cystathionine gamma-synthase: metB.
  Selenite => Hydrogen selenide. Hydrogen selenide + 3 NADP+ + 3 H2O <=> Selenite + 3 NADPH + 5 H+ (R03596, EC 1.8.1.9). Catalysed by thioredoxin reductase (NADPH): trxB (EGO55_02120).
  Methylselenic acid => Methaneselenol. 2 NADPH + 2 H+ + Methylselenic acid <=> 2 NADP+ + 2 H2O + Methaneselenol (R09372, EC 1.8.1.9). Catalysed by thioredoxin reductase (NADPH): trxB.
